AGORA2 Weissella confusa LBAE C39 2: Purine catabolism
Organism: Weissella confusa LBAE C39 2
3 reactions and 9 genes.

- 5-amino-1-(5-phospho-D-ribosyl)imidazole-4-carboxylate + H+ → 5-amino-1-(5-phospho-D-ribosyl)imidazole + CO2 in the cytosol. 5aizc decarboxylase (EC 4.1.1.21), encoded by (g.24438.CDS.23 and (g.24438.CDS.714 or g.24438.CDS.374)) or (g.24438.CDS.374 or g.24438.CDS.714) or g.24438.CDS.23.
- Adenosine + H2O → Adenine + D-ribose in the cytosol. adenosine hydrolase (EC 3.2.2.8), encoded by g.24438.CDS.236 or g.24438.CDS.77 or g.24438.CDS.1455 or g.24438.CDS.1208 or g.24438.CDS.420.
- 5-Phospho-alpha-D-ribose 1-diphosphate + Xanthine → Diphosphate + Xanthosine 5-phosphate in the cytosol. xanthine phosphoribosyltransferase (EC 2.4.2.22, 2.4.2.8), encoded by 1127131.3.935.peg.